EMBL GEMs Galbibacter marinus ck I2 15: Central Metabolism
Organism: Galbibacter marinus ck I2 15
3 reactions and 7 genes.
The model file names no subsystems; reactions are grouped by the subsystem or pathway that their identifiers have in BiGG, VMH, KEGG or MetaCyc, so a group may be only a fragment of its pathway.

reaction | equation | compartment | EC | gene rule | PMID
INS2D: Inositol 2-dehydrogenase | Myo-Inositol + NAD+ → H+ + NADH + 2-Inosose | cytosol | 1.1.1.18 | WP_008990359.1 or WP_008992526.1 | -
OCOAT1: 3-oxoacid CoA-transferase (Succinyl-CoA: acetoacetate) | Acetoacetate + Succinyl-CoA → Acetoacetyl-CoA + Succinate | cytosol | 2.8.3.5 | WP_008990043.1 or WP_008990044.1 or (WP_008990043.1 and WP_008990044.1) | -
FRD2rpp: Fumarate reductase / succinate dehydrogenase (irreversible) (periplasmic, membrane potential dissipating) | Menaquinone 8 [cytosol] + Succinate [cytosol] + 2 H+ [periplasm] → Fumarate [cytosol] + 2 H+ [cytosol] + Menaquinol 8 [cytosol] | several | - | WP_008990039.1 and WP_008990040.1 and WP_040459648.1 | -